DERL2: predicted functional interactions
Reactome functional interaction network. Organism: Homo sapiens.

- DERL2 has a predicted functional interaction (classifier score) with DERL1 (0.97), FAF2 (0.91), UBXN4 (0.93).